EMBL GEMs Nitrobacter hamburgensis X14: Nucleotide Salvage Pathway
Organism: Nitrobacter hamburgensis X14
79 reactions and 51 genes.
The model file names no subsystems; reactions are grouped by the subsystem or pathway that their identifiers have in BiGG, VMH, KEGG or MetaCyc, so a group may be only a fragment of its pathway.

1. Adenylate kinase, EC 2.7.4.3
   AMP + ATP <-> 2 ADP  (cytosol)
   Genes: WP_011510074.1

2. Adentylate kinase (GTP), EC 2.7.4.4
   AMP + GTP <-> ADP + GDP  (cytosol)
   Genes: WP_011510074.1

3. Adenylate cyclase, EC 4.6.1.1
   ATP -> CAMP + Diphosphate  (cytosol)
   Genes: WP_011510641.1

4. 3',5'-cyclic-nucleotide phosphodiesterase, EC 3.1.4.53
   CAMP + H2O -> AMP + H+  (cytosol)
   Genes: WP_011509220.1 or WP_011511363.1

5. AMP nucleosidase, EC 3.2.2.4
   AMP + H2O -> Adenine + Alpha-D-Ribose 5-phosphate  (cytosol)
   Genes: WP_041358781.1

6. Adenine phosphoribosyltransferase, EC 2.4.2.8
   Adenine + 5-Phospho-alpha-D-ribose 1-diphosphate -> AMP + Diphosphate  (cytosol)
   Genes: WP_011511628.1

7. Purine-nucleoside phosphorylase (Adenosine), EC 2.4.2.1
   Adenosine + Phosphate <-> Adenine + Alpha-D-Ribose 1-phosphate  (cytosol)
   Genes: WP_011505029.1 or WP_011505177.1

8. Purine-nucleoside phosphorylase (Deoxyadenosine), EC 2.4.2.1
   Deoxyadenosine + Phosphate <-> 2-Deoxy-D-ribose 1-phosphate + Adenine  (cytosol)
   Genes: WP_011505029.1 or WP_011505177.1

9. Deoxyuridine phosphorylase, EC 2.4.2.4
   Deoxyuridine + Phosphate <-> 2-Deoxy-D-ribose 1-phosphate + Uracil  (cytosol)
   Genes: WP_011505177.1 or WP_041357912.1

10. Purine-nucleoside phosphorylase (Deoxyguanosine), EC 2.4.2.4
   Deoxyguanosine + Phosphate <-> 2-Deoxy-D-ribose 1-phosphate + Guanine  (cytosol)
   Genes: WP_011505029.1 or WP_011505177.1

11. Purine-nucleoside phosphorylase (Deoxyinosine), EC 2.4.2.4
   Deoxyinosine + Phosphate <-> 2-Deoxy-D-ribose 1-phosphate + Hypoxanthine  (cytosol)
   Genes: WP_011505029.1 or WP_011505177.1

12. Thymidine phosphorylase, EC 2.4.2.4
   Phosphate + Thymidine <-> 2-Deoxy-D-ribose 1-phosphate + Thymine  (cytosol)
   Genes: WP_041357912.1

13. Hypoxanthine dehydrogenase, EC 1.17.1.4
   H2O + Hypoxanthine + NAD+ -> H+ + NADH + Xanthine  (cytosol)
   Genes: WP_011511050.1

14. Purine-nucleoside phosphorylase (Xanthosine), EC 2.4.2.1
   Phosphate + Xanthosine <-> Alpha-D-Ribose 1-phosphate + Xanthine  (cytosol)
   Genes: WP_011505029.1 or WP_011505177.1

15. Purine-nucleoside phosphorylase (Guanosine), EC 2.4.2.15
   Guanosine + Phosphate <-> Guanine + Alpha-D-Ribose 1-phosphate  (cytosol)
   Genes: WP_011505029.1 or WP_011505177.1

16. Guanine deaminase, EC 3.5.4.3
   Guanine + H+ + H2O -> Ammonium + Xanthine  (cytosol)
   Genes: WP_011511652.1

17. Xanthine dehydrogenase, EC 1.17.1.4
   H2O + NAD+ + Xanthine -> H+ + NADH + Urate  (cytosol)
   Genes: WP_011511050.1

18. Xanthine phosphoribosyltransferase, EC 2.4.2.8
   5-Phospho-alpha-D-ribose 1-diphosphate + Xanthine -> Diphosphate + Xanthosine 5'-phosphate  (cytosol)
   Genes: WP_041358127.1

19. 5'-nucleotidase (XMP), EC 3.1.3.5
   H2O + Xanthosine 5'-phosphate -> Phosphate + Xanthosine  (cytosol)
   Genes: WP_011512039.1

20. Guanine phosphoribosyltransferase, EC 2.4.2.8
   Guanine + 5-Phospho-alpha-D-ribose 1-diphosphate -> GMP + Diphosphate  (cytosol)
   Genes: WP_041358127.1

21. Guanylate kinase (GMP:ATP), EC 2.7.4.8
   ATP + GMP <-> ADP + GDP  (cytosol)
   Genes: WP_011510816.1

22. 5'-nucleotidase (GMP), EC 3.1.3.5
   GMP + H2O -> Guanosine + Phosphate  (cytosol)
   Genes: WP_011512039.1

23. Purine-nucleoside phosphorylase (Inosine), EC 2.4.2.15
   Inosine + Phosphate <-> Hypoxanthine + Alpha-D-Ribose 1-phosphate  (cytosol)
   Genes: WP_011505029.1 or WP_011505177.1

24. Hypoxanthine phosphoribosyltransferase (Hypoxanthine), EC 2.4.2.8
   Hypoxanthine + 5-Phospho-alpha-D-ribose 1-diphosphate -> IMP + Diphosphate  (cytosol)
   Genes: WP_041358127.1

25. Pyrimidine-nucleoside phosphorylase (uracil), EC 2.4.2.3
   Phosphate + Uridine <-> Alpha-D-Ribose 1-phosphate + Uracil  (cytosol)

26. Ap4A synthetase, EC 2.7.7
   2 ATP + H+ -> P1,P4-Bis(5'-adenosyl) tetraphosphate + Diphosphate  (cytosol)
   Genes: WP_011510770.1

27. Ap4A hydrolase, EC 3.6.1.41
   P1,P4-Bis(5'-adenosyl) tetraphosphate + H2O -> 2 ADP + 2 H+  (cytosol)
   Genes: WP_081435076.1 or WP_086008357.1

28. ATP amine hydrolysis (spontaneous), EC 3.5.4.18
   ATP + H+ + H2O -> ITP + Ammonium  (cytosol)
   Genes: none (spontaneous)

29. Adentylate kinase (ITP)
   AMP + ITP <-> ADP + IDP  (cytosol)
   Genes: WP_011510074.1

30. Nucleoside triphosphate pyrophosphorylase (itp), EC 3.6.1.8
   H2O + ITP -> H+ + IMP + Diphosphate  (cytosol)
   Genes: WP_011508757.1

31. Cytosine deaminase, EC 3.5.4.1
   Cytosine + H+ + H2O -> Ammonium + Uracil  (cytosol)
   Genes: WP_011511563.1

32. Cytidylate kinase (CMP), EC 2.7.4.25
   ATP + CMP <-> ADP + CDP  (cytosol)
   Genes: WP_011508771.1

33. Nucleoside-diphosphate kinase (ATP:CDP), EC 2.7.4.6
   ATP + CDP <-> ADP + CTP  (cytosol)
   Genes: WP_011510074.1 or WP_011510598.1

34. Nucleoside triphosphate pyrophosphorylase (ctp), EC 3.6.1.8
   CTP + H2O -> CMP + H+ + Diphosphate  (cytosol)
   Genes: WP_011509076.1 or WP_011510339.1 or WP_011512311.1

35. Ribonucleoside-diphosphate reductase (CDP), EC 1.17.4.1
   CDP + Reduced thioredoxin -> DCDP + H2O + Oxidized thioredoxin  (cytosol)
   Genes: WP_011508667.1 or WP_011508689.1 or WP_011510560.1 or (WP_011512031.1 and WP_041359254.1)

36. Cytidylate kinase (dCMP), EC 2.7.4.25
   ATP + DCMP <-> ADP + DCDP  (cytosol)
   Genes: WP_011508771.1

37. Nucleoside-diphosphate kinase (ATP:dCDP), EC 2.7.4.6
   ATP + DCDP <-> ADP + DCTP  (cytosol)
   Genes: WP_011510074.1 or WP_011510598.1

38. Nucleoside triphosphate pyrophosphorylase (dctp), EC 3.6.1.65
   DCTP + H2O -> DCMP + H+ + Diphosphate  (cytosol)
   Genes: WP_011509076.1 or WP_011510339.1 or WP_011512311.1

39. 5'-nucleotidase (dCMP), EC 3.1.3.89
   DCMP + H2O -> Deoxycytidine + Phosphate  (cytosol)
   Genes: WP_011512039.1

40. Diguanylate cyclase
   2 GTP -> 2 Diphosphate + Cyclic diguanosine monophosphate  (cytosol)
   Genes: WP_011504910.1 or WP_011505241.1 or WP_011508661.1 or WP_011509758.1 or WP_011509762.1 or WP_011510334.1 or WP_011510375.1 or WP_011510903.1 or WP_011511882.1 or WP_011512146.1 or WP_041358002.1 or WP_041358962.1 or WP_041359045.1

41. GTP amine hydrolysis (spontaneous)
   GTP + H+ + H2O -> Ammonium + XTP  (cytosol)
   Genes: none (spontaneous)

42. Nucleoside triphosphate pyrophosphorylase (xtp), EC 3.6.1.66
   H2O + XTP -> H+ + Diphosphate + Xanthosine 5'-phosphate  (cytosol)
   Genes: WP_011508757.1

43. Guanylate cyclase, EC 4.6.1.2
   GTP -> 3',5'-Cyclic GMP + Diphosphate  (cytosol)
   Genes: WP_011510641.1

44. 3',5'-cyclic-nucleotide phosphodiesterase, EC 3.1.4.35
   3',5'-Cyclic GMP + H2O -> GMP + H+  (cytosol)
   Genes: WP_011511363.1

45. Linear diguanylate phosphodiesterase
   H2O + 5-Phosphoguanylyl(3->5)guanosine -> 2 GMP + H+  (cytosol)

46. Nucleoside-diphosphate kinase (ATP:GDP), EC 2.7.4.6
   ATP + GDP <-> ADP + GTP  (cytosol)
   Genes: WP_011510074.1 or WP_011510598.1

47. Nucleoside-diphosphate kinase (ATP:UDP), EC 2.7.4.6
   ATP + UDP <-> ADP + UTP  (cytosol)
   Genes: WP_011510074.1 or WP_011510598.1

48. Nucleoside triphosphate pyrophosphorylase (utp), EC 3.6.1.8
   H2O + UTP -> H+ + Diphosphate + UMP  (cytosol)
   Genes: WP_011510339.1

49. 5'-nucleotidase (UMP), EC 3.1.3.5
   H2O + UMP -> Phosphate + Uridine  (cytosol)
   Genes: WP_011512039.1

50. UMP kinase, EC 2.7.4.4
   ATP + UMP <-> ADP + UDP  (cytosol)
   Genes: WP_011508771.1 or WP_011510194.1 or WP_011511383.1 or WP_041359062.1

51. Nicotinate-nucleotide adenylyltransferase, EC 2.7.7.18
   ATP + H+ + Nicotinate D-ribonucleotide <-> Deamino-NAD+ + Diphosphate  (cytosol)
   Genes: WP_011509115.1

52. 5'-nucleotidase (CMP), EC 3.1.3.91
   CMP + H2O -> Cytidine + Phosphate  (cytosol)
   Genes: WP_011512039.1

53. 5'-nucleotidase (AMP), EC 3.1.3.5
   AMP + H2O -> Adenosine + Phosphate  (cytosol)
   Genes: WP_011512039.1

54. Adenosine kinase, EC 2.7.1.74
   Adenosine + ATP -> ADP + AMP + H+  (cytosol)
   Genes: WP_011510074.1

55. Nucleoside triphosphate pyrophosphorylase (gtp), EC 3.6.1.8
   GTP + H2O -> GMP + H+ + Diphosphate  (cytosol)
   Genes: WP_011509076.1 or WP_011510339.1

56. Nucleoside triphosphate pyrophosphorylase (atp), EC 3.6.1.8
   ATP + H2O -> AMP + H+ + Diphosphate  (cytosol)
   Genes: WP_011510339.1

57. Ribonucleoside-diphosphate reductase (ADP), EC 1.17.4.1
   ADP + Reduced thioredoxin -> DADP + H2O + Oxidized thioredoxin  (cytosol)
   Genes: WP_011508667.1 or WP_011508689.1 or WP_011510560.1 or (WP_011512031.1 and WP_041359254.1)

58. Deoxyadenylate kinase, EC 2.7.4.3
   ATP + DAMP <-> ADP + DADP  (cytosol)
   Genes: WP_011510074.1 or WP_011511638.1

59. Nucleoside-diphosphate kinase (ATP:dADP), EC 2.7.4.6
   ATP + DADP <-> ADP + DATP  (cytosol)
   Genes: WP_011510074.1 or WP_011510598.1

60. Nucleoside triphosphate pyrophosphorylase (datp), EC 3.6.1.19
   DATP + H2O -> DAMP + H+ + Diphosphate  (cytosol)
   Genes: WP_011510339.1

61. 5'-nucleotidase (dAMP), EC 3.1.3.89
   DAMP + H2O -> Deoxyadenosine + Phosphate  (cytosol)
   Genes: WP_011512039.1

62. Deoxyadenosine deaminase, EC 3.5.4.4
   Deoxyadenosine + H+ + H2O -> Deoxyinosine + Ammonium  (cytosol)

63. Ribonucleoside-diphosphate reductase (GDP), EC 1.17.4.1
   GDP + Reduced thioredoxin -> DGDP + H2O + Oxidized thioredoxin  (cytosol)
   Genes: WP_011508667.1 or WP_011508689.1 or WP_011510560.1 or (WP_011512031.1 and WP_041359254.1)

64. Deoxyguanylate kinase (dGMP:ATP), EC 2.7.4.8
   ATP + DGMP <-> ADP + DGDP  (cytosol)
   Genes: WP_011510816.1

65. Nucleoside-diphosphate kinase (ATP:dGDP), EC 2.7.4.6
   ATP + DGDP <-> ADP + DGTP  (cytosol)
   Genes: WP_011510074.1 or WP_011510598.1

66. Nucleoside triphosphate pyrophosphorylase (dgtp), EC 3.6.1.19
   DGTP + H2O -> DGMP + H+ + Diphosphate  (cytosol)
   Genes: WP_011509076.1 or WP_011510339.1

67. 5'-nucleotidase (dGMP), EC 3.1.3.89
   DGMP + H2O -> Deoxyguanosine + Phosphate  (cytosol)
   Genes: WP_011512039.1

68. Nucleoside triphosphate tripolyhydrolase, EC 3.1.5.1
   DGTP + H2O -> Deoxyguanosine + Inorganic triphosphate  (cytosol)
   Genes: WP_011510253.1

69. Ribonucleoside-diphosphate reductase (UDP), EC 1.17.4.1
   Reduced thioredoxin + UDP -> DUDP + H2O + Oxidized thioredoxin  (cytosol)
   Genes: WP_011508667.1 or WP_011508689.1 or WP_011510560.1 or (WP_011512031.1 and WP_041359254.1)

70. Nucleoside-diphosphate kinase (ATP:dUDP), EC 2.7.4.6
   ATP + DUDP <-> ADP + DUTP  (cytosol)
   Genes: WP_011510074.1 or WP_011510598.1

71. DUTP diphosphatase, EC 3.6.1.23
   DUTP + H2O -> DUMP + H+ + Diphosphate  (cytosol)
   Genes: WP_011508660.1

72. 5'-nucleotidase (dUMP), EC 3.1.3.89
   DUMP + H2O -> Deoxyuridine + Phosphate  (cytosol)
   Genes: WP_011512039.1

73. Deoxyuridine kinase (ATP:Deoxyuridine), EC 2.7.1.21
   ATP + Deoxyuridine -> ADP + DUMP + H+  (cytosol)

74. Thymidylate synthase, EC 2.1.1.45
   DUMP + 5,10-Methylenetetrahydrofolate -> 7,8-Dihydrofolate + DTMP  (cytosol)
   Genes: WP_011511175.1

75. DTMP kinase, EC 2.7.4.9
   ATP + DTMP <-> ADP + DTDP  (cytosol)
   Genes: WP_011510489.1

76. Nucleoside-diphosphate kinase (ATP:dTDP), EC 2.7.4.6
   ATP + DTDP <-> ADP + DTTP  (cytosol)
   Genes: WP_011510074.1 or WP_011510598.1

77. Nucleoside triphosphate pyrophosphorylase (dttp), EC 3.6.1.19
   DTTP + H2O -> DTMP + H+ + Diphosphate  (cytosol)
   Genes: WP_011510339.1

78. 5'-nucleotidase (dTMP), EC 3.1.3.89
   DTMP + H2O -> Phosphate + Thymidine  (cytosol)
   Genes: WP_011512039.1

79. Uridylate kinase (dUMP), EC 2.7.4.9
   ATP + DUMP <-> ADP + DUDP  (cytosol)
   Genes: WP_011510194.1 or WP_041359062.1

Genes: WP_011510074.1, WP_011510641.1, WP_011511628.1, WP_041358781.1, WP_081435076.1, WP_086008357.1, WP_011510770.1, WP_011511563.1, WP_011508771.1, WP_011511638.1, WP_011510816.1, WP_011504910.1, WP_011505241.1, WP_011508661.1, WP_011509758.1, WP_011509762.1, WP_011510334.1, WP_011510375.1, WP_011510903.1, WP_011511882.1, WP_011512146.1, WP_041358002.1, WP_041358962.1, WP_041359045.1, WP_011510489.1, WP_011505177.1, WP_041357912.1, WP_011508660.1, WP_011511652.1, WP_041358127.1, WP_011511050.1, WP_011510598.1, WP_011509115.1, WP_011512039.1, WP_011509076.1, WP_011510339.1, WP_011508757.1, WP_011512311.1, WP_011510253.1, WP_011509220.1, WP_011511363.1, WP_011505029.1, WP_011508667.1, WP_011508689.1, WP_011510560.1, WP_011512031.1, WP_041359254.1, WP_011511175.1, WP_011510194.1, WP_011511383.1, WP_041359062.1